Nicotinate and nicotinamide metabolism in uncultured Gardnerella sp.
Subsystem of 293424.4 (emmamglass/bacterialvaginosis_interactions), a genome-scale metabolic model of uncultured Gardnerella sp.. It holds 11 reactions and 11 genes.
The model file names no subsystems; reactions are grouped by the subsystem or pathway that their identifiers have in BiGG, VMH, KEGG or MetaCyc, so a group may be only a fragment of its pathway.
Gene identifiers with a prefix, such as gvg:HMPREF0421_20594, appear to be sequence matches in KEGG and can belong to other species.

1. Rxnbwi-19.X (rxn38696_c), EC 2.7.1.23
   ATP + NAD <=> NADP + ADP + H+  (cytosol)
   Genes: gvg:HMPREF0421_20594

2. Nicotinamidase (rxn38280_c), EC 3.5.1.19, 3.5.1.4
   Nicotinamide + H2O <=> NH3 + Niacin  (cytosol)
   Genes: tep:TepRe1_1603

3. Nicotinate Phosphoribosyltransferase (rxn31946_c), EC 2.4.2.11
   Nicotinate ribonucleotide + PPi <=> Niacin + PRPP  (cytosol)
   Genes: aaxa:NCTC10138_01451 or gva:HMPREF0424_0330

4. Nad(P)(+) Transhydrogenase (B-Specific) (rxn32580_c), EC 1.6.1.1, 1.6.1.2, 1.6.1.3
   NAD + NADPH <=> NADH + NADP  (cytosol)
   Genes: lxx:Lxx22580

5. NAD diphosphatase (rxn38181_c), EC 3.6.1.22, 3.6.1.9
   H2O + NAD => AMP + 2 H+ + Nicotinamide ribonucleotide  (cytosol)
   Genes: poc:NCTC13071_01717

6. Nicotinamide-D-ribonucleotide amidohydrolase (rxn01669_c), EC 3.5.1.42
   Nicotinamide ribonucleotide + H2O <=> NH3 + Nicotinate ribonucleotide  (cytosol)
   Genes: gvg:HMPREF0421_20869

7. Atp:Nicotinamide-Nucleotide Adenylyltransferase, Nucleus (rxn35310_c), EC 2.7.7.1, 2.7.7.18
   ATP + Nicotinate ribonucleotide => PPi + Deamido-NAD  (cytosol)
   Genes: mul:MUL_3692 or gva:HMPREF0424_1016

8. Nad(+) Synthase (Glutamine-Hydrolysing) (rxn33083_c), EC 6.3.5.1
   Deamido-NAD + H2O + ATP + L-Glutamine => NAD + PPi + AMP + L-Glutamate + 2 H+  (cytosol)
   Genes: gva:HMPREF0424_0887

9. Deamino-NAD+ nucleotidohydrolase (rxn02154_c), EC 3.6.1.22, 3.6.1.9
   H2O + Deamido-NAD <=> AMP + 2 H+ + Nicotinate ribonucleotide  (cytosol)
   Genes: poc:NCTC13071_01717

10. Atp:Nicotinamide-Nucleotide Adenylyltransferase, Nucleus (rxn35311_c), EC 2.7.7.1, 2.7.7.18
   ATP + Nicotinamide ribonucleotide <=> NAD + PPi  (cytosol)
   Genes: mul:MUL_3692 or gva:HMPREF0424_1016

11. 2,6-dihydroxypseudooxynicotinehydrolase (rxn07346_c), EC 3.7.1.-, 3.7.1.19
   2,6-Dihydroxypseudooxynicotine + H2O <=> 4-Methylaminobutyrate + 2,6-Dihydroxypyridine + H+  (cytosol)
   Genes: nca:Noca_0613